Protoheme biosynthesis in Microbispora catharanthi

Class: Porphyrin-containing compound metabolism. Proteins placed by automatic annotation (unreviewed entries).

Member: coproporphyrinogen III oxidase (coproporphyrin-forming) (EC 1.3.3.15). Genes: hemG (FH610_013540, A0A5N6BWT7)
  coproporphyrinogen III + 3 O2 = coproporphyrin III + 3 H2O2 [RHEA:43436]
Member: coproporphyrin ferrochelatase (EC 4.99.1.9). Genes: cpfC (FH610_013135, A0A5N6BWL6)
  Fe-coproporphyrin III + 2 H(+) = coproporphyrin III + Fe(2+) [RHEA:49572]
